A KEGG organism pathway
Organism: Gossypium hirsutum (upland cotton) (Eukaryotes > Plants > Eudicots > Mallow family)
Projected from a reference pathway through KEGG orthologs, so not all of it need apply to this organism.

Reaction sequence 1
Step 1: L-Glutamate => N-Acetyl-L-glutamate. Acetyl-CoA + L-Glutamate <=> CoA + N-Acetyl-L-glutamate (R00259, EC 2.3.1.1). Catalysed by glutamate N-acetyltransferase / amino-acid N-acetyltransferase: 107889708, 107891029; amino-acid N-acetyltransferase: 107914345, 107922450, 107932571, 107959445, 121222420.
Step 2: N-Acetyl-L-glutamate => N-Acetyl-L-glutamate 5-phosphate. ATP + N-Acetyl-L-glutamate <=> ADP + N-Acetyl-L-glutamate 5-phosphate (R02649, EC 2.7.2.8). Catalysed by acetylglutamate kinase: 107895083, 107920004, 121225029.
Step 3: N-Acetyl-L-glutamate 5-phosphate => N-Acetyl-L-glutamate 5-semialdehyde. N-Acetyl-L-glutamate 5-semialdehyde + Orthophosphate + NADP+ <=> N-Acetyl-L-glutamate 5-phosphate + NADPH + H+ (R03443, EC 1.2.1.38). Catalysed by N-acetyl-gamma-glutamyl-phosphate reductase: 107894692, 107954150.
Step 4: N-Acetyl-L-glutamate 5-semialdehyde => N-Acetylornithine. N-Acetylornithine + 2-Oxoglutarate <=> N-Acetyl-L-glutamate 5-semialdehyde + L-Glutamate (R02283, EC 2.6.1.11). Catalysed by acetylornithine aminotransferase: 107889047, 107891631.
Step 5: N-Acetylornithine => L-Ornithine. N-Acetylornithine + H2O <=> Acetate + L-Ornithine (R00669, EC 3.5.1.14, 3.5.1.16). Catalysed by acetylornithine deacetylase: 107939768, 107950117; aminoacylase: 107894009, 107898901, 107901663, 107907642, 107907691, 107908978, 107920439, 107922227, 107942367, 107944751, 107953104, 107963849, 121215950, 121229426. Alternatively: N-Acetylornithine + L-Glutamate <=> L-Ornithine + N-Acetyl-L-glutamate (R02282, EC 2.3.1.35). Catalysed by glutamate N-acetyltransferase / amino-acid N-acetyltransferase: 107889708, 107891029.

Reaction sequence 2
Step 1: Carbamoyl phosphate + L-Ornithine => L-Citrulline. Carbamoyl phosphate + L-Ornithine <=> Orthophosphate + L-Citrulline (R01398, EC 2.1.3.3). Catalysed by ornithine carbamoyltransferase: 107905438, 107943527.
Step 2: L-Citrulline + L-Aspartate => N-(L-Arginino)succinate. ATP + L-Citrulline + L-Aspartate <=> AMP + Diphosphate + N-(L-Arginino)succinate (R01954, EC 6.3.4.5). Catalysed by argininosuccinate synthase: 107941042, 107949646.
Step 3: N-(L-Arginino)succinate => L-Arginine + Fumarate. N-(L-Arginino)succinate <=> Fumarate + L-Arginine (R01086, EC 4.3.2.1). Catalysed by argininosuccinate lyase: 107917934, 107922428.

Reaction sequence 3 (genes listed for only part of it)
Step 1: Ammonia => L-Glutamine. ATP + L-Glutamate + Ammonia <=> ADP + Orthophosphate + L-Glutamine (R00253, EC 6.3.1.2). Catalysed by glutamine synthetase: 107890600, 107895357, 107898859, 107900114, 107912890, 107918985, 107927707, 107928854, 107935182, 107947371, 107954816, 107957078, 107962250, 121228224.
Step 2: L-Glutamine => Carbamoyl phosphate. 2 ATP + L-Glutamine + HCO3- + H2O <=> 2 ADP + Orthophosphate + L-Glutamate + Carbamoyl phosphate (R00575, EC 6.3.5.5). Catalysed by carbamoyl-phosphate synthase large subunit: 107917754, 107939191; carbamoyl-phosphate synthase small subunit: 107890357, 107899531, 107911660, 107913712.
Step 3: Carbamoyl phosphate => L-Citrulline. Reaction R01398 (107905438, 107943527), as in step 1 of reaction sequence 2.
Step 4: L-Citrulline => N-(L-Arginino)succinate. Reaction R01954 (107941042, 107949646), as in step 2 of reaction sequence 2.
Step 5: N-(L-Arginino)succinate => L-Arginine. Reaction R01086 (107917934, 107922428), as in step 3 of reaction sequence 2.
Step 6: L-Arginine => CO2 + Ammonia. Reaction R13308. No gene is listed for this step.

Further reactions
N-Acetyl-L-citrulline => L-Citrulline. N-Acetyl-L-citrulline + H2O <=> Acetate + L-Citrulline (R09107, EC 3.5.1.16). Catalysed by acetylornithine deacetylase: 107939768, 107950117.
L-Arginine => L-Ornithine + Urea. L-Arginine + H2O <=> L-Ornithine + Urea (R00551, EC 3.5.3.1). Catalysed by arginase: 107914032.
L-Glutamate <=> Ammonia. L-Glutamate + NAD+ + H2O <=> 2-Oxoglutarate + Ammonia + NADH + H+ (R00243, EC 1.4.1.3). Catalysed by glutamate dehydrogenase (NAD(P)+): 107886252, 107888339, 107894580, 107899137, 107933490, 107933829, 107939887, 107946695, 107949690, 107955097.
L-Glutamate <=> Ammonia. L-Glutamate + NADP+ + H2O <=> 2-Oxoglutarate + Ammonia + NADPH + H+ (R00248, EC 1.4.1.3, 1.4.1.4). Catalysed by glutamate dehydrogenase (NAD(P)+): 107886252, 107888339, 107894580, 107899137, 107933490, 107933829, 107939887, 107946695, 107949690, 107955097; glutamate dehydrogenase (NADP+): 107916349, 121222354.
L-Arginine <=> L-Citrulline. 2 L-Arginine + 4 Oxygen + 3 NADPH + 3 H+ <=> 2 Nitric oxide + 2 L-Citrulline + 3 NADP+ + 4 H2O (R00557, EC 1.14.13.39). Catalysed by nitric oxide-associated protein 1, plant: 107933448, 107955121.
L-Glutamine => Ammonia. L-Glutamine + H2O <=> L-Glutamate + Ammonia (R00256, EC 6.3.5.5). Catalysed by carbamoyl-phosphate synthase large subunit: 107917754, 107939191; carbamoyl-phosphate synthase small subunit: 107890357, 107899531, 107911660, 107913712.
Urea => Ammonia + HCO3-. Urea + 2 H2O <=> HCO3- + 2 Ammonia (R13420, EC 3.5.1.5). Catalysed by urease: 107898633, 107933367.
2-Oxoglutarate => L-Glutamate. L-Alanine + 2-Oxoglutarate <=> Pyruvate + L-Glutamate (R00258, EC 2.6.1.2). Catalysed by alanine transaminase: 107897463, 107906033, 107913835, 107960745; glutamate--glyoxylate aminotransferase: 107909695, 121219607.
2-Oxoglutarate => L-Glutamate. L-Aspartate + 2-Oxoglutarate <=> Oxaloacetate + L-Glutamate (R00355, EC 2.6.1.1). Catalysed by aspartate aminotransferase, chloroplastic: 107901617, 107906851, 107962919; aspartate aminotransferase, cytoplasmic: 107900511, 107900512, 107901245, 107953834, 107953835, 121218468; aspartate aminotransferase, mitochondrial: 107888512, 107896758, 107915381, 107931350.

Compounds on the reference map, across all species
CO2; Ammonia; L-Glutamate; 2-Oxoglutarate; L-Aspartate; L-Arginine; L-Glutamine; L-Ornithine; Urea; Fumarate; Carbamoyl phosphate; HCO3-; L-Citrulline; N-Acetylornithine; N-Acetyl-L-glutamate; Urea-1-carboxylate; N-Acetyl-L-glutamate 5-semialdehyde; N-(L-Arginino)succinate; N-Acetyl-L-glutamate 5-phosphate; N-Acetyl-L-citrulline; LysW-L-glutamate; LysW-L-glutamyl 5-phosphate; LysW-L-glutamate 5-semialdehyde; LysW-L-ornithine

The pathway described above: Arginine biosynthesis - Gossypium hirsutum (upland cotton)
KEGG pathway ghi00220
Class: Metabolism > Amino acid metabolism

Modules complete in this genome
Ornithine biosynthesis, glutamate => ornithine (M00028)
Arginine biosynthesis, ornithine => arginine (M00844)

Related pathways
Citrate cycle (TCA cycle); Pyrimidine metabolism; Alanine, aspartate and glutamate metabolism; Arginine and proline metabolism; D-Amino acid metabolism; Nitrogen metabolism
